Pathway: Cysteine and methionine metabolism - Flavobacterium sp. GSB-24
KEGG pathway flf00270
Organism: Flavobacterium sp. GSB-24 (Prokaryotes > Bacteria > Bacteroidota > Flavobacterium)
Genes are placed on KEGG's reference pathway by orthology. The organism may not use every step.
Only part of this genome's gene assignments is listed here.
Class: Metabolism > Amino acid metabolism

[Methionine biosynthesis, aspartate => homoserine => methionine (module M00017, partly present)]
(1) L-Aspartate => 4-Phospho-L-aspartate. ATP + L-Aspartate <=> ADP + 4-Phospho-L-aspartate (R00480, EC 2.7.2.4). Catalysed by aspartate kinase: lysC (FLGSB24_04950).
(2) 4-Phospho-L-aspartate => L-Aspartate 4-semialdehyde. L-Aspartate 4-semialdehyde + Orthophosphate + NADP+ <=> 4-Phospho-L-aspartate + NADPH + H+ (R02291, EC 1.2.1.11). Catalysed by aspartate-semialdehyde dehydrogenase: asd (FLGSB24_11750).
(3) L-Aspartate 4-semialdehyde <=> L-Homoserine. Reaction R01773 or R01775.
(4) L-Homoserine <=> O-Succinyl-L-homoserine. Reaction R01777.
(5) O-Succinyl-L-homoserine => L-Cystathionine. Reaction R03260.
(6) From the product of step 3: L-Homoserine => O-Phospho-L-homoserine. ATP + L-Homoserine <=> ADP + O-Phospho-L-homoserine (R01771, EC 2.7.1.39). Catalysed by homoserine kinase: thrB (FLGSB24_23930).
(7) O-Phospho-L-homoserine => L-Cystathionine. Reaction R13363.
(8) L-Cystathionine => L-Homocysteine. L-Cystathionine + H2O <=> L-Homocysteine + Ammonia + Pyruvate (R01286, EC 4.4.1.13). Catalysed by cysteine-S-conjugate beta-lyase: FLGSB24_06210.
(9) L-Homocysteine => L-Methionine. 5-Methyltetrahydropteroyltri-L-glutamate + L-Homocysteine <=> Tetrahydropteroyltri-L-glutamate + L-Methionine (R04405, EC 2.1.1.14). Catalysed by 5-methyltetrahydropteroyltriglutamate--homocysteine methyltransferase: metE (FLGSB24_13670).

[Methionine degradation (module M00035, partly present)]
(1) L-Methionine => S-Adenosyl-L-methionine. Orthophosphate + Diphosphate + S-Adenosyl-L-methionine <=> ATP + L-Methionine + H2O (R00177, EC 2.5.1.6). Catalysed by S-adenosylmethionine synthetase: metK (FLGSB24_13370).
(2) S-Adenosyl-L-methionine => S-Adenosyl-L-homocysteine. Reaction R04858.
(3) S-Adenosyl-L-homocysteine => L-Homocysteine. S-Adenosyl-L-homocysteine + H2O <=> Adenosine + L-Homocysteine (R00192, EC 3.13.2.1). Catalysed by adenosylhomocysteinase: ahcY (FLGSB24_14270).
(4) L-Serine + L-Homocysteine => L-Cystathionine. Reaction R01290.

[Further reactions]
* S-Adenosylmethioninamine => 5'-Methylthioadenosine. S-Adenosylmethioninamine + Putrescine <=> 5'-Methylthioadenosine + Spermidine (R01920, EC 2.5.1.16). Catalysed by spermidine synthase: speE1 (FLGSB24_11330).
* 5'-Methylthioadenosine => 5-Methylthio-D-ribose. 5'-Methylthioadenosine + H2O <=> Adenine + 5-Methylthio-D-ribose (R01401, EC 3.2.2.9). Catalysed by adenosylhomocysteine nucleosidase: mtnN (FLGSB24_01600).
* S-Adenosyl-L-homocysteine => S-Ribosyl-L-homocysteine. S-Adenosyl-L-homocysteine + H2O <=> S-Ribosyl-L-homocysteine + Adenine (R00194, EC 3.2.2.9). Catalysed by adenosylhomocysteine nucleosidase: mtnN.
* Methanethiol => L-Methionine. O-Acetyl-L-homoserine + Methanethiol <=> L-Methionine + Acetate (R00651, EC 2.5.1.49). Catalysed by O-acetylhomoserine (thiol)-lyase: metY (FLGSB24_13400).
* O-Acetyl-L-homoserine => L-Homocysteine. O-Acetyl-L-homoserine + Hydrogen sulfide <=> L-Homocysteine + Acetate (R01287, EC 2.5.1.49). Catalysed by O-acetylhomoserine (thiol)-lyase: metY.
* O-Acetyl-L-homoserine => L-Homocysteine. O-Acetyl-L-homoserine + Thiosulfate + Thioredoxin + H+ <=> L-Homocysteine + Sulfite + Thioredoxin disulfide + Acetate (R02026). Catalysed by O-acetylhomoserine (thiol)-lyase: metY.
* 2-Oxobutanoate <=> (S)-2-Aminobutanoate. (S)-2-Aminobutanoate + 2-Oxoglutarate <=> 2-Oxobutanoate + L-Glutamate (R10991, EC 2.6.1.42). Catalysed by branched-chain amino acid aminotransferase: FLGSB24_01320, FLGSB24_41180.
* O-Succinyl-L-homoserine => L-Homocysteine. O-Succinyl-L-homoserine + Hydrogen sulfide <=> L-Homocysteine + Succinate (R01288, EC 2.5.1.-). Catalysed by O-succinylhomoserine sulfhydrylase: metZ (FLGSB24_13460).
* L-Cysteine <=> Pyruvate. L-Cysteine + H2O <=> Hydrogen sulfide + Pyruvate + Ammonia (R00782, EC 4.4.1.13). Catalysed by cysteine-S-conjugate beta-lyase: FLGSB24_06210.
* 3-Sulfino-L-alanine => 3-Sulfinylpyruvate. 3-Sulfino-L-alanine + 2-Oxoglutarate <=> 3-Sulfinylpyruvate + L-Glutamate (R02619, EC 2.6.1.1). Catalysed by aspartate aminotransferase: aspC1 (FLGSB24_15880), aspC2 (FLGSB24_21220).
* L-Cysteine <=> Mercaptopyruvate. L-Cysteine + 2-Oxoglutarate <=> Mercaptopyruvate + Glutamate (R00896, EC 2.6.1.1). Catalysed by aspartate aminotransferase: aspC1, aspC2.
* L-Cysteate <=> 3-Sulfopyruvate. L-Cysteate + 2-Oxoglutarate <=> 3-Sulfopyruvate + L-Glutamate (R02433, EC 2.6.1.1). Catalysed by aspartate aminotransferase: aspC1, aspC2.
* L-Cystine => Thiocysteine. L-Cystine + H2O <=> Pyruvate + Ammonia + Thiocysteine (R02408, EC 4.4.1.13). Catalysed by cysteine-S-conjugate beta-lyase: FLGSB24_06210.
* L-Serine => Dehydroalanine. L-Serine <=> Dehydroalanine + H2O (R00590, EC 4.3.1.17). Catalysed by L-serine dehydratase: sdaA (FLGSB24_40720).
* O-Phospho-L-serine <=> 3-Phosphonooxypyruvate. O-Phospho-L-serine + 2-Oxoglutarate <=> 3-Phosphonooxypyruvate + L-Glutamate (R04173, EC 2.6.1.52). Catalysed by phosphoserine aminotransferase: serC (FLGSB24_22870).
* 3-Phosphonooxypyruvate <=> 3-Phospho-D-glycerate. 3-Phospho-D-glycerate + NAD+ <=> 3-Phosphonooxypyruvate + NADH + H+ (R01513, EC 1.1.1.95). Catalysed by D-3-phosphoglycerate dehydrogenase / 2-oxoglutarate reductase: FLGSB24_07400.
* O-Acetyl-L-serine => S-Sulfo-L-cysteine. O-Acetyl-L-serine + Thiosulfate <=> S-Sulfo-L-cysteine + Acetate (R03132, EC 2.5.1.144). Catalysed by S-sulfo-L-cysteine synthase (O-acetyl-L-serine-dependent): cysM (FLGSB24_23240).
* (2R)-3-Sulfolactate <=> 3-Sulfopyruvate. (2R)-3-Sulfolactate + NAD+ <=> 3-Sulfopyruvate + NADH + H+ (R07136, EC 1.1.1.37). Catalysed by malate dehydrogenase: mdh (FLGSB24_21150).
